L-leucine degradation in Caenorhabditis brenneri

Class: Amino-acid degradation. Proteins placed by automatic annotation (unreviewed entries).

Sub-pathway: (S)-3-hydroxy-3-methylglutaryl-CoA from 3-isovaleryl-CoA
Step 1 of 3: isovaleryl-CoA dehydrogenase (EC 1.3.8.4); short-chain acyl-CoA dehydrogenase (EC 1.3.8.1). Genes: CAEBREN_05425 (G0PCM4)
  3-methylbutanoyl-CoA + oxidized [electron-transfer flavoprotein] + H(+) = 3-methylbut-2-enoyl-CoA + reduced [electron-transfer flavoprotein] [RHEA:12276]
  butanoyl-CoA + oxidized [electron-transfer flavoprotein] + H(+) = (2E)-butenoyl-CoA + reduced [electron-transfer flavoprotein] [RHEA:24004]
  pentanoyl-CoA + oxidized [electron-transfer flavoprotein] + H(+) = (2E)-pentenoyl-CoA + reduced [electron-transfer flavoprotein] [RHEA:43456]
  hexanoyl-CoA + oxidized [electron-transfer flavoprotein] + H(+) = (2E)-hexenoyl-CoA + reduced [electron-transfer flavoprotein] [RHEA:43464]
Step 1 of 3: isovaleryl-CoA dehydrogenase (EC 1.3.8.4); short-chain acyl-CoA dehydrogenase (EC 1.3.8.1). Genes: CAEBREN_04277 (G0NYP0)
  3-methylbutanoyl-CoA + oxidized [electron-transfer flavoprotein] + H(+) = 3-methylbut-2-enoyl-CoA + reduced [electron-transfer flavoprotein] [RHEA:12276]
  hexanoyl-CoA + oxidized [electron-transfer flavoprotein] + H(+) = (2E)-hexenoyl-CoA + reduced [electron-transfer flavoprotein] [RHEA:43464]
  butanoyl-CoA + oxidized [electron-transfer flavoprotein] + H(+) = (2E)-butenoyl-CoA + reduced [electron-transfer flavoprotein] [RHEA:24004]
  pentanoyl-CoA + oxidized [electron-transfer flavoprotein] + H(+) = (2E)-pentenoyl-CoA + reduced [electron-transfer flavoprotein] [RHEA:43456]
Step 2 of 3: methylcrotonoyl-CoA carboxylase (EC 6.4.1.4). Genes: CAEBREN_11858 (G0NB13)
  3-methylbut-2-enoyl-CoA + hydrogencarbonate + ATP = 3-methyl-(2E)-glutaconyl-CoA + ADP + phosphate + H(+) [RHEA:13589]
